Protein translocation > nucleus > nucleocytoplasmic transport > nuclear pore complex (NPC) > central subcomplex > nucleoporin (NUP54)
Setaria italica, MapMan bin assignment (PLAZA 5.0)

Identifier: 23.5.1.1.6.4
Parent bin: Protein translocation > nucleus > nucleocytoplasmic transport > nuclear pore complex (NPC) > central subcomplex

Genes assigned to this bin (1):
- Seita.2G108200
